A KEGG organism pathway
Organism: Bradyrhizobium betae (Prokaryotes > Bacteria > Alphaproteobacteria > Bradyrhizobium)
Derived from the reference map by orthology, which does not show that the pathway is active here.

[Reactions]
- L-Tryptophan => L-Formylkynurenine. L-Tryptophan + Oxygen <=> L-Formylkynurenine (R00678, EC 1.13.11.11). Catalysed by tryptophan 2,3-dioxygenase: kynA (F8237_00855).
- 3-Hydroxy-L-kynurenine => 3-Hydroxyanthranilate. 3-Hydroxy-L-kynurenine + H2O <=> 3-Hydroxyanthranilate + L-Alanine (R02668, EC 3.7.1.3). Catalysed by kynureninase: kynU (F8237_00850).
- 5-Hydroxy-L-tryptophan => Serotonin. 5-Hydroxy-L-tryptophan <=> Serotonin + CO2 (R02701, EC 4.1.1.28). Catalysed by aromatic-L-amino-acid/L-tryptophan decarboxylase: F8237_27095.
- L-Tryptophan => Tryptamine. L-Tryptophan <=> Tryptamine + CO2 (R00685, EC 4.1.1.105, 4.1.1.28). Catalysed by aromatic-L-amino-acid/L-tryptophan decarboxylase: F8237_27095.
- 3-Hydroxyanthranilate => Cinnavalininate. 2 3-Hydroxyanthranilate + 4 Oxygen <=> Cinnavalininate + 2 Superoxide + 2 Hydrogen peroxide + 2 H+ (R02670, EC 1.11.1.21, 1.11.1.6). Catalysed by catalase: F8237_00180; catalase-peroxidase: katG (F8237_14705).
- Indole-3-acetaldehyde => Indole-3-acetate. Indole-3-acetaldehyde + NAD+ + H2O <=> Indole-3-acetate + NADH + H+ (R02678, EC 1.2.1.3). Catalysed by aldehyde dehydrogenase (NAD+): F8237_03385, F8237_05905, F8237_10680, F8237_17795.
- (Indol-3-yl)acetamide => Indole-3-acetate. (Indol-3-yl)acetamide + H2O <=> Indole-3-acetate + Ammonia (R03096, EC 3.5.1.4, 3.5.1.-). Catalysed by amidase: F8237_03930, F8237_05520, F8237_09210, F8237_17105, F8237_19345, F8237_23065; indoleacetamide hydrolase: iaaH (F8237_10605).
- 3-Indoleacetonitrile => (Indol-3-yl)acetamide. (Indol-3-yl)acetamide <=> 3-Indoleacetonitrile + H2O (R04020, EC 4.2.1.84). Catalysed by nitrile hydratase subunit alpha: nthA (F8237_33490); nitrile hydratase subunit beta: nthB (F8237_33495).
- L-Formylkynurenine => Formylanthranilate. L-Formylkynurenine + H2O <=> Formylanthranilate + L-Alanine (R03936, EC 3.7.1.3). Catalysed by kynureninase: kynU.
- L-Kynurenine => Anthranilate. L-Kynurenine + H2O <=> Anthranilate + L-Alanine (R00987, EC 3.7.1.3). Catalysed by kynureninase: kynU.
- 3-Hydroxykynurenamine => 4,8-Dihydroxyquinoline. 3-Hydroxykynurenamine + Oxygen <=> 4,8-Dihydroxyquinoline + Ammonia + Hydrogen peroxide (R04907, EC 1.4.3.4). Catalysed by monoamine oxidase: F8237_15895.
- 2-Oxoadipate => Glutaryl-CoA. 2-Oxoadipate + CoA + NAD+ <=> Glutaryl-CoA + CO2 + NADH + H+ (R01933, EC 1.2.1.-). Catalysed by dihydrolipoyl dehydrogenase: F8237_16345, lpdA (F8237_31760); 2-oxoglutarate dehydrogenase E2 component (dihydrolipoamide succinyltransferase): odhB (F8237_16335).
- Glutaryl-CoA => Crotonoyl-CoA. Glutaryl-CoA + Electron-transferring flavoprotein <=> Crotonoyl-CoA + Reduced electron-transferring flavoprotein + CO2 (R02488, EC 1.3.8.6). Catalysed by glutaryl-CoA dehydrogenase: F8237_06735.
- Crotonoyl-CoA => (S)-3-Hydroxybutanoyl-CoA. (S)-3-Hydroxybutanoyl-CoA <=> Crotonoyl-CoA + H2O (R03026, EC 4.2.1.17). Catalysed by enoyl-CoA hydratase: F8237_04865; 3-hydroxyacyl-CoA dehydrogenase / enoyl-CoA hydratase / 3-hydroxybutyryl-CoA epimerase: F8237_07790, F8237_18785.
- (S)-3-Hydroxybutanoyl-CoA => Acetoacetyl-CoA. (S)-3-Hydroxybutanoyl-CoA + NAD+ <=> Acetoacetyl-CoA + NADH + H+ (R01975, EC 1.1.1.35). Catalysed by 3-hydroxyacyl-CoA dehydrogenase / enoyl-CoA hydratase / 3-hydroxybutyryl-CoA epimerase: F8237_07790, F8237_18785.
- Acetoacetyl-CoA => Acetyl-CoA. 2 Acetyl-CoA <=> CoA + Acetoacetyl-CoA (R00238, EC 2.3.1.9). Catalysed by acetyl-CoA C-acetyltransferase: F8237_02110, F8237_05405, F8237_07795, F8237_17190, F8237_18790, F8237_25465, F8237_29645.
- 5-Hydroxykynurenine => 5-Hydroxykynurenamine. 5-Hydroxykynurenamine + CO2 <=> 5-Hydroxykynurenine (R04909, EC 4.1.1.28). Catalysed by aromatic-L-amino-acid/L-tryptophan decarboxylase: F8237_27095.
- 5-Hydroxykynurenamine => 4,6-Dihydroxyquinoline. 5-Hydroxykynurenamine + H2O + Oxygen <=> 4,6-Dihydroxyquinoline + Ammonia + Hydrogen peroxide + H2O (R04908, EC 1.4.3.4). Catalysed by monoamine oxidase: F8237_15895.
- Serotonin => 5-Hydroxyindoleacetaldehyde. Serotonin + H2O + Oxygen <=> 5-Hydroxyindoleacetaldehyde + Ammonia + Hydrogen peroxide (R02908, EC 1.4.3.4). Catalysed by monoamine oxidase: F8237_15895.
- 5-Hydroxyindoleacetaldehyde => 5-Hydroxyindoleacetate. 5-Hydroxyindoleacetaldehyde + NAD+ + H2O <=> 5-Hydroxyindoleacetate + H+ + NADH (R04903, EC 1.2.1.3). Catalysed by aldehyde dehydrogenase (NAD+): F8237_03385, F8237_05905, F8237_10680, F8237_17795.
- Melatonin => 6-Hydroxymelatonin. Melatonin + [Reduced NADPH---hemoprotein reductase] + Oxygen <=> 6-Hydroxymelatonin + [Oxidized NADPH---hemoprotein reductase] + H2O (R03629, EC 1.14.14.1). Catalysed by cytochrome P450 / NADPH-cytochrome P450 reductase: F8237_05685.
- Tryptamine => Indole-3-acetaldehyde. Tryptamine + H2O + Oxygen <=> Indole-3-acetaldehyde + Ammonia + Hydrogen peroxide (R02173, EC 1.4.3.4). Catalysed by monoamine oxidase: F8237_15895.

This pathway is Tryptophan metabolism - Bradyrhizobium betae.
KEGG pathway bbet00380
Class: Metabolism > Amino acid metabolism
